Tetrahydrofolate interconversion in Arcicella rosea

Class: One-carbon metabolism. Proteins placed by automatic annotation (unreviewed entries).

Member: glycine hydroxymethyltransferase (EC 2.1.2.1). Genes: glyA (HNP25_000851, A0A841ERY5)
  (6R)-5,10-methylene-5,6,7,8-tetrahydrofolate + glycine + H2O = (6S)-5,6,7,8-tetrahydrofolate + L-serine [RHEA:15481]
Member: methylenetetrahydrofolate reductase (NADH) (EC 1.5.1.54); methylenetetrahydrofolate reductase [NAD(P)H] (EC 1.5.1.20). Genes: HNP25_003137 (A0A841EQC3)
  (6S)-5-methyl-5,6,7,8-tetrahydrofolate + NAD(+) = (6R)-5,10-methylene-5,6,7,8-tetrahydrofolate + NADH + H(+) [RHEA:19821]
Member: methenyltetrahydrofolate cyclohydrolase (EC 3.5.4.9); methylenetetrahydrofolate dehydrogenase (NADP(+)) (EC 1.5.1.5). Genes: folD (HNP25_004362, A0A841EX75)
  (6R)-5,10-methenyltetrahydrofolate + H2O = (6R)-10-formyltetrahydrofolate + H(+) [RHEA:23700]
  (6R)-5,10-methylene-5,6,7,8-tetrahydrofolate + NADP(+) = (6R)-5,10-methenyltetrahydrofolate + NADPH [RHEA:22812]
